Pathway: Other glycan degradation - Bifidobacterium pseudocatenulatum
KEGG pathway bpsc00511
Organism: Bifidobacterium pseudocatenulatum (Prokaryotes > Bacteria > Actinomycetota > Bifidobacterium)
Derived from the reference map by orthology, which does not show that the pathway is active here.
Class: Metabolism > Glycan biosynthesis and metabolism

[Genes]
BBPC_1387: glycosyl hydrolase [K01201; EC 3.2.1.45]
BBPC_1695: beta-galactosidase [K01190; EC 3.2.1.23]
BBPC_1743: beta-galactosidase [K01190; EC 3.2.1.23]
BBPC_1768: beta-galactosidase [K01190; EC 3.2.1.23]
BBPC_1770: alpha-fucosidase [K15923; EC 3.2.1.51]
